AGORA2 Prevotella nigrescens F0103: Glycolysis/gluconeogenesis
Organism: Prevotella nigrescens F0103
23 reactions and 30 genes.
Reactions are grouped by the subsystem they have in other AGORA2 strains.

reaction | equation | compartment | EC | gene rule | PMID
ACS: Acetyl Coenzyme A Synthetase | Acetate + ATP + CoA -> Acetyl-CoA + AMP + Diphosphate | cytoplasm | 6.2.1.1 | - | -
AHPPM: alpha-D-Hexose 1-phosphate 1,6-phosphomutase | alpha-D-Hexose 1-phosphate <-> alpha-D-Hexose 6-phosphate | cytoplasm | - | WP_036881656.1 or HMPREF0662_RS04840 | -
ENO: Enolase | D-Glycerate 2-phosphate <-> H2O + Phosphoenolpyruvate | cytoplasm | 4.2.1.11 | 702439.3.2032_3.peg | -
PYK: Pyruvate Kinase | ADP + H+ + Phosphoenolpyruvate -> ATP + Pyruvate | cytoplasm | 2.7.1.40 | 702439.3.2188_36.peg | -
PPDK: Pyruvate,phosphate dikinase. | ATP + phosphate + Pyruvate -> AMP + H+ + Phosphoenolpyruvate + Diphosphate | cytoplasm | 2.7.9.1 | WP_004364315.1 or HMPREF0662_RS09690 | -
GALM1r: aldose 1-epimerase (glucose), reversible | beta D-glucose <-> D-glucose | cytoplasm | 5.1.3.3 | J5A59_RS09325 [WP_004362186.1] or HMPREF0662_RS01570 | -
HEX1: Hexokinase (D-Glucose:ATP) | ATP + D-glucose -> ADP + D-Glucose 6-phosphate + H+ | cytoplasm | 2.7.1.1, 2.7.1.2 | HMPREF0662_RS06910 | -
PGI: Glucose-6-Phosphate Isomerase | D-Glucose 6-phosphate <-> D-Fructose 6-phosphate | cytoplasm | 5.3.1.9 | 702439.3.1038_27.peg | -
PFK: Phosphofructokinase | ATP + D-Fructose 6-phosphate -> ADP + D-Fructose 1,6-bisphosphate + H+ | cytoplasm | 2.7.1.11 | 702439.3.341_22.peg | -
FBA: Fructose-Bisphosphate Aldolase | D-Fructose 1,6-bisphosphate <-> Dihydroxyacetone phosphate + Glyceraldehyde 3-phosphate | cytoplasm | 4.1.2.13 | 702439.3.2283_5.peg | -
TPI: Triose-Phosphate Isomerase | Dihydroxyacetone phosphate <-> Glyceraldehyde 3-phosphate | cytoplasm | 5.3.1.1 | 702439.3.259_45.peg | -
GAPD: Glyceraldehyde-3-Phosphate Dehydrogenase | Glyceraldehyde 3-phosphate + NAD+ + phosphate <-> 3-Phospho-D-glyceroyl phosphate + H+ + NADH | cytoplasm | 1.2.1.12, 1.2.1.59 | 702439.3.239_11.peg | -
DPGM: Diphosphoglyceromutase | 3-Phospho-D-glyceroyl phosphate <-> 2,3-bisphosphonato-D-glycerate(5-) + H+ | cytoplasm | 5.4.2.4 | HMPREF0662_RS01120 or HMPREF0662_RS07000 | -
PGK: Phosphoglycerate Kinase | 3-Phospho-D-glycerate + ATP <-> 3-Phospho-D-glyceroyl phosphate + ADP | cytoplasm | 2.7.2.3 | 702439.3.1014_30.peg | -
FBP: Fructose-Bisphosphatase | D-Fructose 1,6-bisphosphate + H2O -> D-Fructose 6-phosphate + phosphate | cytoplasm | 3.1.3.11 | 702439.3.377_9.peg | -
PFK(ppi): Pyrophosphate--fructose 6-phosphate 1-phosphotransferase, beta subunit (EC 2.7.1.90) | D-Fructose 6-phosphate + Diphosphate -> D-Fructose 1,6-bisphosphate + H+ + phosphate | cytoplasm | 2.7.1.90 | 702439.3.772_26.peg | -
PGMT: Phosphoglucomutase | D-Glucose 1-phosphate <-> D-Glucose 6-phosphate | cytoplasm | 5.4.2.2, 5.4.2.5, 5.4.2.8 | J5A59_RS01515 [WP_004362833.1] or HMPREF0662_RS04450 or WP_036881656.1 or HMPREF0662_RS04840 | -
HEXb: ATPD-glucose 6-phosphotransferase | ATP + beta D-glucose -> ADP + beta-D-glucose 6-phosphate + H+ | cytoplasm | 2.7.1.1 | HMPREF0662_RS06910 | -
PGMT2: phosphoglucomutase | beta D-Glucose 1-phosphate <-> beta-D-glucose 6-phosphate | cytoplasm | 5.4.2.2 | WP_036881656.1 or HMPREF0662_RS04840 or WP_036881656.1 or HMPREF0662_RS04840 | -
PDHc: pyruvate dehydrogenase (dihydrolipoamide dehydrogenase) | dihydrolipoamide + NAD+ -> H+ + lipoamide + NADH | cytoplasm | 1.8.1.4 | HMPREF0662_RS06875 | -
PEHL: 3-Phospho-D-erythronate hydro-lyase | 3-Phospho-D-erythronate <-> H2O + Phosphoenol-4-deoxy-3-tetrulosonate | cytoplasm | - | WP_004364483.1 or HMPREF0662_RS10340 | -
PFK_2: Phosphofructokinase | ATP + D-Tagatose 6-phosphate -> ADP + H+ + D-Tagatose 1,6-biphosphate | cytoplasm | 2.7.1.11 | pfkA [WP_004362160.1] or HMPREF0662_RS01500 or HMPREF0662_RS09220 or HMPREF0662_RS09225 or WP_004364426.1 | -
PGM: Phosphoglycerate Mutase | D-Glycerate 2-phosphate <-> 3-Phospho-D-glycerate | cytoplasm | 5.4.2.1, 5.4.2.11, 5.4.2.12 | 702439.3.387_33.peg | -